Oxidative phosphorylation - Moritella marina
KEGG pathway mmaa00190
Organism: Moritella marina (Prokaryotes > Bacteria > other Gammaproteobacteria > Moritella)
The steps and any description are KEGG's general ones. This genome's genes are matched to them by orthology.
Only part of this genome's gene assignments is listed here.
Class: Metabolism > Energy metabolism

Reactions:
* Succinate + Quinone => Fumarate + Hydroquinone. Quinone + Succinate <=> Hydroquinone + Fumarate (R02164, EC 1.3.5.1). Catalysed by succinate dehydrogenase flavoprotein subunit: sdhA (FR932_07665); succinate dehydrogenase iron-sulfur subunit: FR932_07660; succinate dehydrogenase cytochrome b subunit: sdhC (FR932_07675); succinate dehydrogenase membrane anchor subunit: sdhD (FR932_07670); succinate dehydrogenase flavoprotein subunit: frdA (FR932_11365); succinate dehydrogenase iron-sulfur subunit: FR932_11360; succinate dehydrogenase subunit C: FR932_11355; succinate dehydrogenase subunit D: frdD (FR932_11350).

Other genes on the map:
* ccoN (FR932_06705): cytochrome-c oxidase, cbb3-type subunit I [K00404; EC 7.1.1.9]
* FR932_07310: cytochrome oxidase [K00404; EC 7.1.1.9]
* FR932_07305: c-type cytochrome [K00405]
* ccoP (FR932_06690): cytochrome c oxidase cbb3-type subunit III [K00406]
* FR932_06695: CcoQ/FixQ family Cbb3-type cytochrome c oxidase assembly chaperone [K00407]
* petA (FR932_19125): ubiquinol-cytochrome c reductase iron-sulfur subunit [K00411; EC 7.1.1.8]
* cydX (FR932_06465): cytochrome bd-I oxidase subunit CydX [K00424; EC 7.1.1.7]
* FR932_06475: cytochrome bd-I ubiquinol oxidase subunit CydA [K00425; EC 7.1.1.7]
* cydB (FR932_06470): cytochrome d ubiquinol oxidase subunit II [K00426; EC 7.1.1.7]
* atpB (FR932_17790): F-type H+-transporting ATPase subunit a [K02108]
* atpF (FR932_17780): F-type H+-transporting ATPase subunit b [K02109]
* atpE (FR932_17785): F-type H+-transporting ATPase subunit c [K02110]
* atpA (FR932_17770): F0F1 ATP synthase subunit alpha [K02111; EC 7.1.2.2, 7.2.2.1]
* atpD (FR932_17760): F0F1 ATP synthase subunit beta [K02112; EC 7.1.2.2, 7.2.2.1]
* atpH (FR932_17775): F-type H+-transporting ATPase subunit delta [K02113]
* atpC (FR932_17755): F-type H+-transporting ATPase subunit epsilon [K02114]
* atpG (FR932_17765): F-type H+-transporting ATPase subunit gamma [K02115]
* FR932_01430: protoheme IX farnesyltransferase [K02257; EC 2.5.1.141]
* FR932_01460: cytochrome c oxidase assembly protein [K02258]
* FR932_01435: heme A synthase [K02259; EC 1.17.99.9]
* ctaD (FR932_01465): cytochrome c oxidase subunit I [K02274; EC 7.1.1.9]
* coxB (FR932_01470): cytochrome c oxidase subunit II [K02275; EC 7.1.1.9]
* FR932_01455: cytochrome c oxidase subunit 3 [K02276; EC 7.1.1.9]
* FR932_15795: NAD(P)/FAD-dependent oxidoreductase [K03885; EC 1.6.5.9]
* FR932_21005: manganese-dependent inorganic pyrophosphatase [K15986; EC 3.6.1.1]

Modules complete in this genome:
* Fumarate reductase, prokaryotes (M00150)
* Cytochrome c oxidase, cbb3-type (M00156)
* Cytochrome bd ubiquinol oxidase (M00153)
* Succinate dehydrogenase, prokaryotes (M00149)
* Cytochrome bc1 complex respiratory unit (M00151)
* Cytochrome c oxidase, prokaryotes (M00155)
* F-type ATPase, prokaryotes and chloroplasts (M00157)
